DNA damage response > nucleotide excision repair (NER) > multi-functional TFIIh complex > core module > subunit XPD
Acer truncatum, MapMan bin assignment (PLAZA 5.0)

Identifier: 14.6.3.2.1
Parent bin: DNA damage response > nucleotide excision repair (NER) > multi-functional TFIIh complex > core module

Genes assigned to this bin (1):
- Atru.chr5.1425
